Organism: Panicum hallii
Source: MapMan bin assignment (PLAZA 5.0)

Genes assigned to this bin (2):
- Pahal.9G491000
- Pahal.4G314200

MapMan bin: Chromatin organisation > post-translational histone modification > histone lysine methylation > class-I histone methyltransferase activities > PRC2 histone methylation complex > VRN/FIS/EMF core subcomplexes > catalytic component CLF/SWN/MEA
Identifier: 12.3.3.2.1.1.4
Parent bin: Chromatin organisation > post-translational histone modification > histone lysine methylation > class-I histone methyltransferase activities > PRC2 histone methylation complex > VRN/FIS/EMF core subcomplexes
